# Monobactam biosynthesis - Primulina tabacum
KEGG pathway ptab00261
Organism: Primulina tabacum (Eukaryotes > Plants > Eudicots > African violet family)
The steps and any description are KEGG's general ones. This genome's genes are matched to them by orthology.
Only part of this genome's gene assignments is listed here.
Class: Metabolism > Biosynthesis of other secondary metabolites

Reactions
- L-Aspartate => 4-Phospho-L-aspartate. ATP + L-Aspartate <=> ADP + 4-Phospho-L-aspartate (R00480, EC 2.7.2.4). Catalysed by aspartate kinase: 142552840.
- Sulfate => Adenylyl sulfate. ATP + Sulfate <=> Diphosphate + Adenylyl sulfate (R00529, EC 2.7.7.4). Catalysed by 3'-phosphoadenosine 5'-phosphosulfate synthase: 142526599.

Other genes on the map
- 142521093: aspartate-semialdehyde dehydrogenase [K00133; EC 1.2.1.11]
